Ubiquinone and other terpenoid-quinone biosynthesis in Lachnospiraceae nov ERR2230144
Subsystem of AGORA2 Lachnospiraceae nov ERR2230144, a genome-scale metabolic model of Lachnospiraceae nov ERR2230144, version 2.01. It holds 14 reactions and 1 gene.
Reactions are grouped by the subsystem they have in other AGORA2 strains.

- chorismate -> 4-hydroxybenzoate + Pyruvate in the cytoplasm. Chorismate pyruvate lyase (EC 4.1.3.40), no gene assigned.
- 4-hydroxybenzoate + all-trans-Octaprenyl diphosphate -> 3-Octaprenyl-4-hydroxybenzoate + Diphosphate in the cytoplasm. Hydroxybenzoate octaprenyltransferase (EC 2.5.1.39), no gene assigned.
- 3-Octaprenyl-4-hydroxybenzoate + H+ -> 2-Octaprenylphenol + CO2 in the cytoplasm. Octaprenyl-hydroxybenzoate decarboxylase (EC 4.1.1.-), no gene assigned.
- 2-Octaprenylphenol + 2 ATP + 3 H2O + NAD+ -> 2-Octaprenyl-6-hydroxyphenol + 2 ADP + 3 H+ + NADH + 2 phosphate in the cytoplasm. 2-Octaprenylphenol hydroxylase (anaerobic), no gene assigned.
- 2-Octaprenyl-6-hydroxyphenol + S-Adenosyl-L-methionine -> 2-Octaprenyl-6-methoxyphenol + S-Adenosyl-L-homocysteine + H+ in the cytoplasm. 2-octaprenyl-6-hydroxyphenol methylase (EC 2.1.1.222, 2.1.1.64), no gene assigned.
- 2-Octaprenyl-6-methoxyphenol + 2 ATP + 3 H2O + NAD+ -> 2-Octaprenyl-6-methoxy-1,4-benzoquinol + 2 ADP + 3 H+ + NADH + 2 phosphate in the cytoplasm. 2-octaprenyl-6-methoxyphenol hydroxylase (anaerobic) (EC 1.14.13.-), no gene assigned.
- 2-Octaprenyl-6-methoxy-1,4-benzoquinol + S-Adenosyl-L-methionine -> 2-Octaprenyl-3-methyl-6-methoxy- 1,4-benzoquinol + S-Adenosyl-L-homocysteine + H+ in the cytoplasm. 2-Octaprenyl-6-methoxy-benzoquinol methylase (EC 2.1.1.201), no gene assigned.
- 2-Octaprenyl-3-methyl-6-methoxy- 1,4-benzoquinol + 2 ATP + 3 H2O + NAD+ -> 2-Octaprenyl-3-methyl-5-hydroxy-6-methoxy-1,4-benzoquinol + 2 ADP + 3 H+ + NADH + 2 phosphate in the cytoplasm. 2-Octaprenyl-3-methyl-6-methoxy-1,4-benzoquinol hydroxylase (anaerobic) (EC 1.14.13.-), no gene assigned.
- 2-Octaprenyl-3-methyl-5-hydroxy-6-methoxy-1,4-benzoquinol + S-Adenosyl-L-methionine -> S-Adenosyl-L-homocysteine + H+ + Ubiquinol-8 in the cytoplasm. 3-Dimethylubiquinonol 3-methyltransferase (EC 2.1.1.64), no gene assigned.
- S-Adenosyl-L-homocysteine + H+ + Menaquinone 7 -> 2-Demethylmenaquinone 7 + S-Adenosyl-L-methionine in the cytoplasm. S-adenosylmethione:2-demthylmenaquinone methyltransferase (menaquinone 7), reversed (EC 2.1.1.163), no gene assigned.
- 2-Demethylmenaquinone 7 + CO2 + NADH + Diphosphate -> 1,4-Dihydroxy-2-naphthoate + all-trans-Heptaprenyl diphosphate + NAD+ in the cytoplasm. 1,4-dihydroxy-2-naphthoate polyprenyltransferase (EC 2.5.1.74), no gene assigned.
- 1,4-Dihydroxy-2-naphthoate + H+ + all-trans-Octaprenyl diphosphate -> 2-Demethylmenaquinol 8 + CO2 + Diphosphate in the cytoplasm. 1,4-dihydroxy-2-naphthoate octaprenyltransferase (EC 2.5.1.74), no gene assigned.
- 2-Demethylmenaquinol 8 + S-Adenosyl-L-methionine -> S-Adenosyl-L-homocysteine + H+ + Menaquinol 8 in the cytoplasm. S-adenosylmethione:2-demthylmenaquinole methyltransferase (menaquinone 8) (EC 2.1.1.163), no gene assigned.
- 2-Succinyl-6-hydroxy-2,4-cyclohexadiene-1-carboxylate -> H2O + o-Succinylbenzoate in the cytoplasm. O-succinylbenzoate-CoA synthase (EC 4.2.1.-), encoded by ERR2230144.contigs.RAST.CDS.267.